# Protein translocation > mitochondrion > inner mitochondrion membrane TIM translocation system > accessory PAM module > membrane anchor component Tim44

Organism: Lotus japonicus
Source: MapMan bin assignment (MapMan store resource 543)

Genes assigned to this bin (1):
- lotjagi6g1v0332400

Identifier: 23.2.2.6.1
Parent bin: Protein translocation > mitochondrion > inner mitochondrion membrane TIM translocation system > accessory PAM module
